One subsystem of AGORA2 Aerococcus viridans LL1, a genome-scale metabolic model of Aerococcus viridans LL1, version 2.01: 5 reactions and 6 genes.

1. D-Glutamate hydro-lyase (cyclizing)
   D-Glutamate <-> 5-Oxo-D-proline + Water  (cytosol)
   Genes: Y15_RS0109155

2. glutamate racemase, EC 5.1.1.3
   D-Glutamate <-> L-glutamate  (cytosol)
   Genes: 1175629.3.662.peg
   MetaNetX MNXR31606

3. ATP:L-glutamate 1-phosphotransferase
   ATP + L-glutamate + proton <-> ADP + L-Glutamyl 1-phosphate  (cytosol)
   Genes: WP_016897455.1 or Y15_RS0105940

4. Glutamine Synthetase, EC 6.3.1.2
   ATP + L-glutamate + Ammonium -> ADP + L-glutamine + proton + hydrogenphosphate  (cytosol)
   Genes: 1175629.3.46_18.peg
   Rhea 16172; KEGG R00253; MetaNetX MNXR100024

5. glutamate dehydrogenase (NADP), EC 1.4.1.4
   L-glutamate + Water + Nicotinamide adenine dinucleotide phosphate <-> 2-Oxoglutarate + proton + Nicotinamide adenine dinucleotide phosphate - reduced + Ammonium  (cytosol)
   Genes: 1175629.3.838_8.peg
   MetaNetX MNXR82980

Genes: WP_016897455.1, Y15_RS0105940, 1175629.3.46_18.peg, 1175629.3.838_8.peg, Y15_RS0109155, 1175629.3.662.peg

Subsystem: Glutamate metabolism